Pathway: Autophagy - other - Contarinia nasturtii (swede midge)
KEGG pathway cns04136
Organism: Contarinia nasturtii (swede midge) (Eukaryotes > Animals > Insects > Diptera)
The steps and any description are KEGG's general ones. This genome's genes are matched to them by orthology.
Class: Cellular Processes > Transport and catabolism

[Interactions and regulation (reference wiring, genes placed by orthology)]
* Key: -> activation, -| inhibition, => induced expression, =| repressed expression, --- binding, -+- dissociation, ..> indirect effect, -/- lost interaction, ... state change.
* 116351505 [RAPTOR]/116351520 [RAPTOR] --- Tor
* Tor --- Lst8
* the complex of 116351505 [RAPTOR]/116351520 [RAPTOR] + Tor + Lst8 -| the complex of Atg1 + 116338690 [ATG13] + Atg101 (phosphorylation)
* the complex of 116351505 [RAPTOR]/116351520 [RAPTOR] + Tor + Lst8 -> Tap42
* Tap42 -> mts
* mts -| the complex of Atg1 + 116338690 [ATG13] + Atg101 (dephosphorylation)
* Atg1 -> 116338690 [ATG13]
* 116338690 [ATG13] --- Atg101
* Pi3K59F -> 1-Phosphatidyl-D-myo-inositol (phosphorylation)
* Atg10 -> Atg12
* Atg5 --- Atg12
* Atg16 --- the complex of Atg12 + Atg5
* the complex of Atg16 + Atg12 + Atg5 -> Atg8a (indirect effect)
* the complex of Atg16 + Atg12 + Atg5 -> Atg3
* Atg3 -> Atg8a
* Atg4a -> Atg8a
* Atg4a -| the complex of Atg8a + Phosphatidylethanolamine
* Atg7 -> Atg12; Atg8a

[Genes]
* 116351505: regulatory-associated protein of mTOR-like [K07204]
* 116351520: regulatory-associated protein of mTOR-like [K07204]
* Tor (116338291): serine/threonine-protein kinase Tor isoform X1 [K07203; EC 2.7.11.1]
* Lst8 (116343822): protein LST8 homolog [K08266]
* Atg1 (116352002): serine/threonine-protein kinase unc-51 [K08269; EC 2.7.11.1]
* 116338690: autophagy-related protein 13 homolog [K08331]
* Atg101 (116342054): autophagy-related protein 101 [K19730]
* Tap42 (116346424): immunoglobulin-binding protein 1 [K17606]
* mts (116340678): serine/threonine-protein phosphatase PP2A [K04382; EC 3.1.3.16]
* Atg9 (116350330): autophagy-related protein 9A [K17907]
* 116346854: autophagy-related protein 2 homolog B [K17906]
* Atg18a (116346882): WD repeat domain phosphoinositide-interacting protein 2 [K17908]
* 116340957: WD repeat domain phosphoinositide-interacting protein 2 isoform X1 [K17908]
* 116337428: beclin-1-like protein [K08334]
* Atg6 (116337484): beclin-1-like protein [K08334]
* Pi3K59F (116349110): phosphatidylinositol 3-kinase catalytic subunit type 3 [K00914; EC 2.7.1.137]
* Vps15 (116352014): phosphoinositide 3-kinase regulatory subunit 4 [K08333; EC 2.7.11.1]
* Atg12 (116343090): autophagy protein 12-like [K08336]
* Atg5 (116339511): autophagy protein 5 [K08339]
* Atg16 (116345614): autophagy-related protein 16 isoform X1 [K17890]
* Atg7 (116348737): ubiquitin-like modifier-activating enzyme ATG7 [K08337]
* Atg10 (116338519): ubiquitin-like-conjugating enzyme ATG10 isoform X1 [K17888]
* Atg3 (116345512): ubiquitin-like-conjugating enzyme ATG3 [K08343]
* Atg8a (116339465): gamma-aminobutyric acid receptor-associated protein [K08341]
* Atg4a (116340908): cysteine protease ATG4B [K08342; EC 3.4.22.-]
